Exchange and demand reactions in Flavobacterium subsaxonicum WB 4 1 42 DSM 21790
Subsystem of EMBL GEMs Flavobacterium subsaxonicum WB 4 1 42 DSM 21790, a genome-scale metabolic model of Flavobacterium subsaxonicum WB 4 1 42 DSM 21790. It holds 154 reactions.

Boundary reactions, extracellular space, both ways: D-Glucose; H2O; 2-Dehydro-D-gluconate; H+; 2-Phosphoglycolate; L-Leucine; 3 Hydroxyphenylacetic acid; 4-Hydroxybenzoate; Chloride; L-Arabinose; L Arabinitol; 4-Aminobutanoate; Acetaldehyde; Acetate; Phosphate; Adenosine; Inosine; Ammonium; L-Malate; D-Alanyl-D-alanine; L-Asparagine; D-Alanine; L-Glutamine; L-Arginine; Cys-Gly; Maltose; Amylose (n=300 repeat units, alpha-1,4-glc); N-Acetyl-D-glucosamine(anhydrous)N-Acetylmuramic acid; D Arabinose; Aerobactin minus Fe3; Aerobactin; Fe3+; L-Lysine; Ornithine; L-Aspartate; Arsenite; Arsenate; Potassium; L-Proline; Cellobiose; Methanol; Alpha Methyl D glucoside; Beta Methylglucoside; R R 2 3 Butanediol; Butyrate (n-C4:0); Benzoate; Calcium; Citrate; Magnesium; Mn2+; Co2+; Zinc; Succinate; Formate; Oxalate; CO2; Cu2+; O2; L-Glutamate; Cytidine; Diacetyl; Deoxyadenosine; Deoxyinosine; Deoxycytidine; Dodecanoate (n-C12:0); Deoxyguanosine; D-Lactate; Dimethyl sulfide; Dimethyl sulfoxide; Deoxyuridine; Phosphoethanolamine KDO(2)-lipid (A); D-Galacturonate; Hexadecanoate (n-C16:0); Hexadecenoate (n-C16:1); Octadecanoate (n-C18:0); Octadecenoate (n-C18:1); Tetradecanoate (n-C14:0); Ethanol; H2; Fe2+; Enterochelin; Fe-enterobactin; D-Fructose; L-Fucose; Fumarate; Sn-Glycero-3-phosphoethanolamine; D-Galactose; D-Galactarate; Galactomannan(n=4 repeat units mannose, alpha-1,4 man); Galactomannan (n=600 repeat units mannose, alpha-1,4 man); Galactomannan(n=6 repeat units mannose, alpha-1,4 man); Galactitol; D-Gluconate; D-Glucuronate; Beta-1,3/1,4-glucan (Barley, n=6, Glc beta1->3,4 Glc); Beta-1,3/1,4-glucan (Barley, n=4, Glc beta1->3,4 Glc); D-Glyceraldehyde; Glycogen (n=1500 repeat units) (glc alpha 1,4/6 glc); Glycerol; Guanosine; Guanine; Hydrogen sulfide; Protoheme; 4-Hydroxyphenylacetate; Hypoxanthine; Taurine; Isobutyrate; L-Isoleucine; Myo-Inositol; KDO(2)-lipid IV(A); Alpha L Arabinan; Lactose; L-alanine-L-glutamate; Laminaribiose; Laminarin (n=30 repeat units, beta -1,3 glc); L-Lyxose; Maltoheptaose; L-Methionine; Undecaprenyl diphosphate; NMN; Nitrite; Nitrate; Uridine; Oxaloacetate; Undecaprenyl diphosphate galactose-rhamnose-mannose-abequose-acetyl; Orotate; Phenylacetic acid; Propionate (n-C3:0); L-Prolinylglycine; Putrescine; Pyridoxine; Pyruvate; Sulfate; Urate; L-Valine; Raffinose; Spermidine; L-Rhamnose; Salmochelin-S4-Fe-III; Salmochelin-S4; Sulfur; Thiamin; Thymidine; Toluene; Trehalose; Tetradecenoate (n-C14:1); Undecaprenyl phosphate; Xanthosine; Xylan (4 backbone units, 1 glcur side chain); Xylotriose.
Boundary reactions, extracellular space, both ways: Xylobiose.
Boundary reactions, cytosol, leaves the system: 5'-deoxyribose; Lipoate (protein bound); (2R,4S)-2-methyl-2,3,3,4-tetrahydroxytetrahydrofuran.